Quorum sensing - Pectobacterium wasabiae
KEGG pathway pws02024
Organism: Pectobacterium wasabiae (Prokaryotes > Bacteria > Enterobacteria > Pectobacterium)
Projected from a reference pathway through KEGG orthologs, so not all of it need apply to this organism.
Class: Cellular Processes > Cellular community - prokaryotes

## Interactions and regulation (reference wiring, genes placed by orthology)
  Key: -> activation, -| inhibition, => induced expression, =| repressed expression, --- binding, -+- dissociation, ..> indirect effect, -/- lost interaction, ... state change.
  A7983_07800 [qseC] -> A7983_07805 [qseB]; A7983_15160 [kdpE]; A7983_02120 [glrR] (phosphorylation)
  A7983_02120 [glrR] =| A7983_22635 [fusK]; A7983_22630 [fusR] (indirect effect)
  A7983_07805 [qseB] => A7983_22275 [flhD]; A7983_22270 [flhC]
  A7983_07805 [qseB] =| A7983_22635 [fusK]; A7983_22630 [fusR]
  A7983_02130 [glrK] -> A7983_02120 [glrR] (phosphorylation)
  A7983_13000 [luxS] is linked to R-THMF (relation type not given)
  A7983_22635 [fusK] -> A7983_22630 [fusR] (phosphorylation)
  A7983_08415 [expI] is linked to A7983_22375 [expR]/A7983_08420 [expR] via N-(3-Oxohexanoyl)-L-homoserine lactone/N-(3-Oxooctanoyl)homoserine lactone
  A7983_22375 [expR]/A7983_08420 [expR] => A7983_08415 [expI]; A7983_22375 [expR]/A7983_08420 [expR]; A7983_05310 [pel] group (A7983_05310 [pel], A7983_05315 [pel], A7983_05320 [pel], A7983_19865 [pel])
  A7983_22375 [expR]/A7983_08420 [expR] =| A7983_22375 [expR]/A7983_08420 [expR]
  A7983_05280 [crp] => A7983_11040 [zur]

## Genes
  A7983_13000: S-ribosylhomocysteinase [K07173; EC 4.4.1.21]
  A7983_04645: RNA chaperone Hfq [K03666]
  A7983_18885: anthranilate synthase component I [K01657; EC 4.1.3.27]
  A7983_18880: anthranilate synthase component II [K01658; EC 4.1.3.27]
  A7983_13050: 3-deoxy-7-phosphoheptulonate synthase [K01626; EC 2.5.1.54]
  A7983_15435: 3-deoxy-7-phosphoheptulonate synthase [K01626; EC 2.5.1.54]
  A7983_21545: 3-deoxy-7-phosphoheptulonate synthase [K01626; EC 2.5.1.54]
  A7983_07800: two-component system sensor histidine kinase QseC [K07645; EC 2.7.13.3]
  A7983_07805: DNA-binding response regulator [K07666]
  A7983_02130: two-component sensor histidine kinase [K07711; EC 2.7.13.3]
  A7983_02120: two-component system response regulator GlrR [K07715]
  A7983_22275: flagellar transcriptional activator FlhD [K02403]
  A7983_22270: transcriptional regulator FlhC [K02402]
  A7983_15160: two-component system response regulator KdpE [K07667]
  A7983_22635: MASE1 sensor histidine kinase [K20263; EC 2.7.13.3]
  A7983_22630: DNA-binding response regulator [K20264]
  A7983_13485: P-type conjugative transfer protein TrbJ [K20266]
  A7983_13490: P-type conjugative transfer protein TrbL [K07344]
  A7983_08230: RhiA [K20268]
  A7983_12700: spermidine/putrescine ABC transporter substrate-binding protein [K02055]
  A7983_20060: spermidine/putrescine ABC transporter substrate-binding protein [K02055]
  A7983_12715: spermidine/putrescine ABC transporter permease [K02053]
  A7983_20050: polyamine ABC transporter permease [K02053]
  A7983_06560: spermidine/putrescine ABC transporter permease [K02053]
  A7983_12710: polyamine ABC transporter permease [K02054]
  A7983_20055: polyamine ABC transporter substrate-binding protein [K02054]
  A7983_06565: ABC transporter permease [K02054]
  A7983_12705: spermidine/putrescine ABC transporter ATP-binding protein [K02052]
  A7983_20080: spermidine/putrescine ABC transporter ATP-binding protein [K02052]
  A7983_06945: leucine ABC transporter subunit substrate-binding protein LivK [K01999]
  A7983_06940: branched-chain amino acid ABC transporter permease LivH [K01997]
  A7983_06935: high-affinity branched-chain amino acid ABC transporter permease LivM [K01998]
  A7983_06930: high-affinity branched-chain amino acid ABC transporter ATP-binding protein LivG [K01995]
  livF (A7983_06925): ABC transporter ATP-binding protein [K01996]
  A7983_08415: acyl-homoserine-lactone synthase [K22956; EC 2.3.1.184]
  A7983_22375: LuxR family transcriptional regulator [K19734]
  A7983_08420: LuxR family transcriptional regulator [K19734]
  A7983_05310: pectate lyase [K01728; EC 4.2.2.2]
  A7983_05315: pectate lyase [K01728; EC 4.2.2.2]
  A7983_05320: pectate lyase [K01728; EC 4.2.2.2]
  A7983_19865: pectate lyase [K01728; EC 4.2.2.2]
  A7983_14115: large repetitive protein [K20276]
  A7983_10755: hypothetical protein [K20276]
  A7983_18570: long-chain-fatty-acid--CoA ligase [K01897; EC 6.2.1.3]
  A7983_03990: long-chain fatty acid--CoA ligase [K01897; EC 6.2.1.3]
  A7983_05280: transcriptional regulator Crp [K10914]
  A7983_11040: transcriptional repressor [K09823]
  A7983_20630: GTP cyclohydrolase II [K01497; EC 3.5.4.25]
  A7983_14265: riboflavin biosynthesis protein RibD [K11752; EC 3.5.4.26, 1.1.1.193]
  A7983_20355: oligopeptide ABC transporter substrate-binding protein OppA [K15580]
  A7983_20635: oligopeptide ABC transporter substrate-binding protein OppA [K15580]
  A7983_18780: oligopeptide ABC transporter substrate-binding protein OppA [K15580]
  A7983_18785: oligopeptide ABC transporter substrate-binding protein OppA [K15580]
  oppB (A7983_18790): oligopeptide transporter permease [K15581]
  A7983_18795: peptide ABC transporter permease [K15582]
  A7983_18800: oligopeptide ABC transporter ATP-binding protein OppD [K15583]
  A7983_18805: oligopeptide ABC transporter ATP-binding protein OppF [K10823]
  A7983_05355: ABC transporter substrate-binding protein [K02035]
  A7983_07365: ABC transporter substrate-binding protein [K02035]
  A7983_10565: ABC transporter substrate-binding protein [K02035]
  A7983_22425: ABC transporter substrate-binding protein [K02035]
  A7983_08280: ABC transporter substrate binding protein [K02035]
  A7983_00555: ABC transporter substrate-binding protein [K02035]
  A7983_13805: ABC transporter substrate-binding protein [K02035]
  A7983_05350: ABC transporter permease [K02033]
  A7983_07345: ABC transporter permease [K02033]
  A7983_10560: ABC transporter permease [K02033]
  A7983_22430: ABC transporter permease [K02033]
  A7983_08275: peptide ABC transporter permease [K02033]
  A7983_00550: peptide ABC transporter [K02033]
  A7983_13800: ABC transporter permease [K02033]
  A7983_05345: D-ala-D-ala transporter subunit [K02034]
  A7983_07340: peptide ABC transporter permease [K02034]
  A7983_10555: peptide ABC transporter permease [K02034]
  A7983_08270: ABC transporter permease [K02034]
  A7983_00545: peptide ABC transporter permease [K02034]
  A7983_13795: ABC transporter permease [K02034]
  A7983_07335: glutathione ABC transporter ATP-binding protein GsiA [K02031]
  A7983_10550: ABC transporter ATP-binding protein [K02031]
  A7983_08265: ABC transporter ATP-binding protein [K02031]
  A7983_13790: glutathione ABC transporter ATP-binding protein GsiA [K02031]
  A7983_05340: peptide ABC transporter ATP-binding protein [K02031]
  A7983_22410: dipeptide/oligopeptide/nickel ABC transporter ATP-binding protein [K02031]
  A7983_00540: peptide ABC transporter ATP-binding protein [K02031]
  A7983_22415: ABC transporter permease [K02032]
  A7983_05335: peptide ABC transporter ATP-binding protein [K02032]
  A7983_07450: membrane protein insertase YidC [K03217]
  A7983_06445: preprotein translocase subunit SecE [K03073]
  A7983_11510: preprotein translocase subunit SecG [K03075]
  A7983_05030: preprotein translocase subunit SecY [K03076]
  A7983_14240: preprotein translocase subunit YajC [K03210]
  A7983_03875: preprotein translocase subunit SecA [K03070; EC 7.4.2.8]
  A7983_06970: signal recognition particle-docking protein FtsY [K03110]
  A7983_08745: protein-export chaperone SecB [K03071]
  A7983_13010: signal recognition particle protein [K03106; EC 3.6.5.4]
